Glycogen biosynthesis in Sulfidibacter corallicola

Class: Glycan biosynthesis. Proteins placed by automatic annotation (unreviewed entries).

Member: glucose-1-phosphate adenylyltransferase (EC 2.7.7.27). Genes: glgC (J3U87_06590, A0A8A4U050)
  alpha-D-glucose 1-phosphate + ATP + H(+) = ADP-alpha-D-glucose + diphosphate [RHEA:12120]
Member: starch synthase (EC 2.4.1.21). Genes: glgA (J3U87_06585, A0A8A4TSI7)
  [(1->4)-alpha-D-glucosyl](n) + ADP-alpha-D-glucose = [(1->4)-alpha-D-glucosyl](n+1) + ADP + H(+) [RHEA:18189]
Other members. Genes: glgB (J3U87_05825, A0A8A4TR25)
